# DNA damage response > base excision repair (BER) > uracil repair DNA glycosylase (UNG)

Organism: Trochodendron aralioides
Source: MapMan bin assignment (PLAZA 5.0)

Genes assigned to this bin (2):
- TAR628G1419
- TAR629G1859

Identifier: 14.5.9
Parent bin: DNA damage response > base excision repair (BER)
